One subsystem of EMBL GEMs Acinetobacter tandoii DSM 14970 CIP 107469, a genome-scale metabolic model of Acinetobacter tandoii DSM 14970 CIP 107469: 5 reactions and 3 genes.
The model file names no subsystems; reactions are grouped by the subsystem or pathway that their identifiers have in BiGG, VMH, KEGG or MetaCyc, so a group may be only a fragment of its pathway.

- ATP + Deamino-NAD+ + L-Glutamine + H2O -> AMP + L-Glutamate + H+ + Nicotinamide adenine dinucleotide + Diphosphate in the cytosol. Nicotinate-mononucleotide adenylyltransferase (EC 6.3.5.1), encoded by WP_016165812.1.
- H+ + Nicotinamide + 5-Phospho-alpha-D-ribose 1-diphosphate -> NMN + Diphosphate in the cytosol. NMN synthetase (EC 2.4.2.12), encoded by WP_016167931.1.
- H2O + NMN -> Phosphate + N Ribosylnicotinamide C11H15N2O5 in the cytosol. Nicotinamide ribonucleotide phosphohydrolase (EC 3.1.3.5), encoded by sucC [WP_016165824_1].
- ATP + Nicotinate D-ribonucleoside -> ADP + H+ + Nicotinate D-ribonucleotide in the cytosol. Nicotinate D-ribonucleotide synthase (ATP) (EC 2.7.1.173), encoded by sucC [WP_016165824_1].
- H2O + Nicotinate D-ribonucleotide -> Phosphate + Nicotinate D-ribonucleoside in the cytosol. 5'-nucleotidase (EC 3.1.3.5), no gene assigned.

Genes: WP_016165812.1, sucC, WP_016167931.1

Subsystem: NAD Metabolism